Organism: Trema orientale. Proteins placed by automatic annotation (unreviewed entries).

Other members. Genes: TorRG33x02_186000 (A0A2P5EJ78), TorRG33x02_113570 (A0A2P5F4U3), TorRG33x02_112230 (A0A2P5F590)

Pathway: polypeptide chain elongation (protein biosynthesis) in Trema orientale.
